Organism: Scyliorhinus torazame. Proteins placed by automatic annotation (unreviewed entries).

Sub-pathway: N-acetyl-alpha-D-glucosamine 1-phosphate from alpha-D-glucosamine 6-phosphate (route I)
Step 1 of 2: glucosamine-phosphate N-acetyltransferase (EC 2.3.1.4). Genes: scyTo_0019516 (A0A401Q1L0)
  D-glucosamine 6-phosphate + acetyl-CoA = N-acetyl-D-glucosamine 6-phosphate + CoA + H(+) [RHEA:10292]

Sub-pathway: alpha-D-glucosamine 6-phosphate from D-fructose 6-phosphate
Step 1 of 1: glutamine--fructose-6-phosphate transaminase (isomerizing) (EC 2.6.1.16). Genes: scyTo_0001625 (A0A401PEQ2), scyTo_0006178 (A0A401PG81)
  D-fructose 6-phosphate + L-glutamine = D-glucosamine 6-phosphate + L-glutamate [RHEA:13237]

Pathway: UDP-N-acetyl-alpha-D-glucosamine biosynthesis (nucleotide-sugar biosynthesis) in Scyliorhinus torazame.
